Sphingolipid metabolism in unclassified Oscillospiraceae (metagenomic species pangenome msp_1096)
Subsystem of Gut microbiome atlas model msp_1096, a genome-scale metabolic model of unclassified Oscillospiraceae (metagenomic species pangenome msp_1096). It holds 4 reactions.
The model file names no subsystems; reactions are grouped by the subsystem or pathway that their identifiers have in BiGG, VMH, KEGG or MetaCyc, so a group may be only a fragment of its pathway.

1. beta-D-Galactosyl-1,4-beta-D-glucosylceramide galactohydrolase (rxn02409), EC 3.2.1.23
   H2O + LacCer → beta D-Galactose + Glucocerebroside  (cytosol)

2. 3-sn-phosphatidate phosphohydrolase (rxn04376), EC 3.1.3.4, 3.1.3.-
   H2O + Sphinganine 1-phosphate → Phosphate + H+ + Sphinganine  (cytosol)

3. beta-D-Galactosyl-1,4-beta-D-glucosylceramide galactohydrolase (rxn11567), EC 3.2.1.23
   H2O + LacCer → Galactose + Glucocerebroside  (cytosol)

4. Digalactosylceramide galactohydrolase (rxn11587), EC 3.2.1.22
   H2O + Digalactosylceramide → Galactose + Cerebroside  (cytosol)